One subsystem of KBase model GCF_000018425.1, a genome-scale metabolic model of Candidatus Desulforudis audaxviator MP104C: 10 reactions and 13 genes.
The model file names no subsystems; reactions are grouped by the subsystem or pathway that their identifiers have in BiGG, VMH, KEGG or MetaCyc, so a group may be only a fragment of its pathway.

- NADP + UDP-MurNAc <-> NADPH + H+ + UDP-N-acetylglucosamine enolpyruvate in the cytosol. UDP-N-acetylmuramate:NADP+ oxidoreductase (EC 1.1.1.158, 1.3.1.98), encoded by DAUD_RS07255.
- UDP-N-acetylglucosamine + Phosphoenolpyruvate <-> Phosphate + UDP-N-acetylglucosamine enolpyruvate in the cytosol. Phosphoenolpyruvate:UDP-N-acetyl-D-glucosamine 1-carboxyvinyl-transferase (EC 2.5.1.7), encoded by DAUD_RS11165 and DAUD_RS07250.
- Acetyl-CoA + D-Glucosamine1-phosphate -> CoA + H+ + N-Acetyl-D-glucosamine1-phosphate in the cytosol. Acetyl-CoA:D-glucosamine-1-phosphate N-acetyltransferase (EC 2.3.1.157), encoded by DAUD_RS00380.
- UTP + N-Acetyl-D-glucosamine1-phosphate <-> PPi + UDP-N-acetylglucosamine in the cytosol. UTP:N-acetyl-alpha-D-glucosamine-1-phosphate uridylyltransferase (EC 2.7.7.23), encoded by DAUD_RS00380.
- H2O + UDP-N-acetylglucosamine -> UDP + N-Acetyl-D-mannosamine in the cytosol. UDP-N-acetyl-D-glucosamine 2-epimerase (EC 3.2.1.183, 5.1.3.14), encoded by DAUD_RS10885 and DAUD_RS00115.
- H2O + Phosphoenolpyruvate + N-Acetyl-D-mannosamine -> Phosphate + Neu5Ac in the cytosol. phosphoenolpyruvate:N-acetyl-D-mannosamine C-(1-carboxyvinyl)transferase (phosphate-hydrolysing, 2-carboxy-2-oxoethyl-forming) (EC 2.5.1.56, 4.1.3.19), encoded by DAUD_RS08960 and DAUD_RS00120.
- CTP + Neu5Ac -> PPi + H+ + CMP-N-acetylneuraminate in the cytosol. CTP:N-acetylneuraminate cytidylyltransferase (EC 2.7.7.43), encoded by DAUD_RS08985 and DAUD_RS00130.
- UDP-N-acetylglucosamine <-> UDP-N-acetyl-D-galactosamine in the cytosol. UDP-N-acetyl-D-glucosamine 4-epimerase (EC 5.1.3.2, 5.1.3.7), encoded by DAUD_RS08410 and DAUD_RS08980.
- UDP-N-acetylglucosamine <-> UDP-N-acetyl-D-mannosamine in the cytosol. UDP-N-acetyl-D-glucosamine 2-epimerase (EC 5.1.3.14), encoded by DAUD_RS10885 and DAUD_RS00115.
- D-Glucosamine1-phosphate <-> D-Glucosamine phosphate in the cytosol. D-Glucosamine 1-phosphate 1,6-phosphomutase (EC 5.4.2.10), encoded by DAUD_RS01865.

Genes: DAUD_RS08985, DAUD_RS00130, DAUD_RS10885, DAUD_RS00115, DAUD_RS08410, DAUD_RS08980, DAUD_RS08960, DAUD_RS00120, DAUD_RS07255, DAUD_RS11165, DAUD_RS07250, DAUD_RS00380, DAUD_RS01865

Subsystem: Amino sugar and nucleotide sugar metabolism